FoF1-type ATP synthase in Beijerinckia indica sub indica ATCC 9039

Genome GCF_000019845.1 (Alphaproteobacteria); 10 of 12 orthologous groups present.

- AtpA, FoF1-type ATP synthase, alpha subunit (COG0056; EC 7.1.2.2): BIND_RS01100 (WP_012383234.1, 509 aa), BIND_RS14020 (WP_012385702.1, 504 aa)
  ATP + H2O + 4 H(+)(in) = ADP + phosphate + 5 H(+)(out)
- AtpD, FoF1-type ATP synthase, beta subunit (COG0055; EC 7.1.2.2): BIND_RS01090 (WP_012383232.1, 482 aa), BIND_RS13990 (WP_012385696.1, 483 aa)
  ATP + H2O + 4 H(+)(in) = ADP + phosphate + 5 H(+)(out)
- AtpG, FoF1-type ATP synthase, gamma subunit (COG0224; EC 7.1.2.2): BIND_RS01095 (WP_012383233.1, 293 aa), BIND_RS14025 (WP_012385703.1, 291 aa)
  ATP + H2O + 4 H(+)(in) = ADP + phosphate + 5 H(+)(out)
- AtpH, FoF1-type ATP synthase, delta subunit (COG0712; EC 7.1.2.2): BIND_RS01105 (WP_012383235.1, 190 aa), BIND_RS14015 (WP_012385701.1, 259 aa)
  ATP + H2O + 4 H(+)(in) = ADP + phosphate + 5 H(+)(out)
- AtpC, FoF1-type ATP synthase, epsilon subunit (COG0355; EC 7.1.2.2): BIND_RS01085 (WP_012383231.1, 134 aa), BIND_RS13995 (WP_012385697.1, 153 aa)
  ATP + H2O + 4 H(+)(in) = ADP + phosphate + 5 H(+)(out)
- AtpB, FoF1-type ATP synthase, membrane subunit a (COG0356; EC 7.1.2.2): BIND_RS03795 (WP_012383750.1, 253 aa), BIND_RS14005 (WP_012385699.1, 230 aa)
  ATP + H2O + 4 H(+)(in) = ADP + phosphate + 5 H(+)(out)
- AtpF, FoF1-type ATP synthase, membrane subunit b or b' (COG0711; EC 7.1.2.2): BIND_RS03780 (WP_012383747.1, 161 aa), BIND_RS03785 (WP_012383748.1, 187 aa), BIND_RS14015 (WP_012385701.1, 259 aa)
  ATP + H2O + 4 H(+)(in) = ADP + phosphate + 5 H(+)(out)
- AtpE, FoF1-type ATP synthase, membrane subunit c/Archaeal/vacuolar-type H+-ATPase, subunit K (COG0636; EC 7.1.2.2): BIND_RS03790 (WP_012383749.1, 76 aa), BIND_RS14010 (WP_012385700.1, 86 aa)
  ATP + H2O + 4 H(+)(in) = ADP + phosphate + 5 H(+)(out)
- AtpZ, FoF1-type ATP synthase AtpZ/Atp1/AtpQ subunit, putative Ca2+/Mg2+ transporter (COG5336; EC 7.1.2.2): BIND_RS03800 (WP_012383751.1, 123 aa)
  ATP + H2O + 4 H(+)(in) = ADP + phosphate + 5 H(+)(out)
- AtpR, Na+-translocating membrane ATPase (N-ATPase) assembly subunit AtpR (COG5757; EC 7.1.2.2): BIND_RS04630 (WP_158304356.1, 90 aa)
  ATP + H2O + 4 H(+)(in) = ADP + phosphate + 5 H(+)(out)
Not found in this genome: AtpI (COG3312), Atp1 (COG5756)
